Glyoxylate Metabolism in Bacillus lonarensis 25nlg
Subsystem of EMBL GEMs Bacillus lonarensis 25nlg, a genome-scale metabolic model of Bacillus lonarensis 25nlg. It holds 3 reactions and 1 gene.
The model file names no subsystems; reactions are grouped by the subsystem or pathway that their identifiers have in BiGG, VMH, KEGG or MetaCyc, so a group may be only a fragment of its pathway.

1. Glycerate kinase (GLYCK), EC 2.7.1.31
   ATP + (R)-Glycerate => 3-Phospho-D-glycerate + ADP + H+  (cytosol)

2. Glycolate dehydrogenase (NAD) (GLYCLTDx), EC 1.1.1.79
   Glyoxylate + H+ + NADH => Glycolate + NAD+  (cytosol)
   Genes: WP_090776607.1

3. Glycolate dehydrogenase (NADP) (GLYCLTDy), EC 1.1.1.79
   Glyoxylate + H+ + NADPH => Glycolate + NADP+  (cytosol)
   Genes: WP_090776607.1